Pathway: Fatty acid degradation - Candidatus Planktophila dulcis
KEGG pathway plak00071
Organism: Candidatus Planktophila dulcis (Prokaryotes > Bacteria > Actinomycetota > Planktophila)
Derived from the reference map by orthology, which does not show that the pathway is active here.
Class: Metabolism > Lipid metabolism

Reactions
* 3-Oxopalmitoyl-CoA <=> Tetradecanoyl-CoA + Acetyl-CoA. Tetradecanoyl-CoA + Acetyl-CoA <=> CoA + 3-Oxopalmitoyl-CoA (R03991, EC 2.3.1.16). Catalysed by acetyl-CoA acyltransferase: A1s21155_04170.
* 3-Oxotetradecanoyl-CoA <=> Lauroyl-CoA + Acetyl-CoA. Lauroyl-CoA + Acetyl-CoA <=> CoA + 3-Oxotetradecanoyl-CoA (R03858, EC 2.3.1.16). Catalysed by acetyl-CoA acyltransferase: A1s21155_04170.
* 3-Oxododecanoyl-CoA <=> Decanoyl-CoA + Acetyl-CoA. Decanoyl-CoA + Acetyl-CoA <=> CoA + 3-Oxododecanoyl-CoA (R04742, EC 2.3.1.16). Catalysed by acetyl-CoA acyltransferase: A1s21155_04170.
* 3-Oxodecanoyl-CoA <=> Octanoyl-CoA + Acetyl-CoA. Octanoyl-CoA + Acetyl-CoA <=> CoA + 3-Oxodecanoyl-CoA (R03778, EC 2.3.1.16). Catalysed by acetyl-CoA acyltransferase: A1s21155_04170.
* 3-Oxooctanoyl-CoA <=> Hexanoyl-CoA + Acetyl-CoA. Hexanoyl-CoA + Acetyl-CoA <=> CoA + 3-Oxooctanoyl-CoA (R04747, EC 2.3.1.16). Catalysed by acetyl-CoA acyltransferase: A1s21155_04170.
* 3-Oxohexanoyl-CoA <=> Butanoyl-CoA + Acetyl-CoA. Acetyl-CoA + Butanoyl-CoA <=> CoA + 3-Oxohexanoyl-CoA (R01177, EC 2.3.1.16). Catalysed by acetyl-CoA acyltransferase: A1s21155_04170.
* Acetoacetyl-CoA <=> Acetyl-CoA. 2 Acetyl-CoA <=> CoA + Acetoacetyl-CoA (R00238, EC 2.3.1.16). Catalysed by acetyl-CoA acyltransferase: A1s21155_04170.
* Hexadecanoic acid <=> Palmitoyl-CoA. ATP + Hexadecanoic acid + CoA <=> AMP + Palmitoyl-CoA + Diphosphate (R01280, EC 6.2.1.3). Catalysed by long-chain-fatty-acid---CoA ligase: A1s21155_04120.
* Aldehyde <=> Fatty acid. Aldehyde + NAD+ + H2O <=> Fatty acid + NADH + H+ (R00631, EC 1.2.1.3). Catalysed by aldehyde dehydrogenase (NAD+): A1s21155_05265.

Modules complete in this genome
* beta-Oxidation, acyl-CoA synthesis (M00086)
